Pathway: Glycolysis / Gluconeogenesis - Stackebrandtia nassauensis
KEGG pathway sna00010
Organism: Stackebrandtia nassauensis (Prokaryotes > Bacteria > Actinomycetota > Stackebrandtia)
The steps and any description are KEGG's general ones. This genome's genes are matched to them by orthology.
Class: Metabolism > Carbohydrate metabolism

Glycolysis is the process of converting glucose into pyruvate and generating small amounts of ATP (energy) and NADH (reducing power). It is a central pathway that produces important precursor metabolites: six-carbon compounds of glucose-6P and fructose-6P and three-carbon compounds of glycerone-P, glyceraldehyde-3P, glycerate-3P, phosphoenolpyruvate, and pyruvate. Acetyl-CoA, another important precursor metabolite, is produced by oxidative decarboxylation of pyruvate. When the enzyme genes of this pathway are examined in completely sequenced genomes, the reaction steps of three-carbon compounds from glycerone-P to pyruvate form a conserved core module, which is found in almost all organisms and which sometimes contains operon structures in bacterial genomes. Gluconeogenesis is a synthesis pathway of glucose from noncarbohydrate precursors. It is essentially a reversal of glycolysis with minor variations of alternative paths.

Glycolysis (Embden-Meyerhof pathway), glucose => pyruvate (module M00001, complete in this genome)
(1) alpha-D-Glucose => alpha-D-Glucose 6-phosphate. ATP + alpha-D-Glucose <=> ADP + alpha-D-Glucose 6-phosphate (R01786, EC 2.7.1.2). Catalysed by glucokinase: Snas_6210, Snas_4866, Snas_2267.
(2) alpha-D-Glucose 6-phosphate <=> D-Fructose 6-phosphate (R13199, EC 5.3.1.9). Catalysed by glucose-6-phosphate isomerase: Snas_2420; glucose/mannose-6-phosphate isomerase: Snas_6008.
(3) D-Fructose 6-phosphate => D-Fructose 1,6-bisphosphate. ATP + D-Fructose 6-phosphate <=> ADP + D-Fructose 1,6-bisphosphate (R00756, EC 2.7.1.11). Catalysed by ATP-dependent phosphofructokinase / diphosphate-dependent phosphofructokinase: Snas_5050.
(4) D-Fructose 1,6-bisphosphate <=> Glycerone phosphate + D-Glyceraldehyde 3-phosphate (R01068, EC 4.1.2.13). Catalysed by fructose-bisphosphate aldolase, class II: Snas_0244, Snas_6207.
(5) Glycerone phosphate <=> D-Glyceraldehyde 3-phosphate. D-Glyceraldehyde 3-phosphate <=> Glycerone phosphate (R01015, EC 5.3.1.1). Catalysed by triosephosphate isomerase (TIM): Snas_2981.
(6) D-Glyceraldehyde 3-phosphate <=> 3-Phospho-D-glyceroyl phosphate. D-Glyceraldehyde 3-phosphate + Orthophosphate + NAD+ <=> 3-Phospho-D-glyceroyl phosphate + NADH + H+ (R01061, EC 1.2.1.12). Catalysed by glyceraldehyde 3-phosphate dehydrogenase (phosphorylating): Snas_2979.
(7) 3-Phospho-D-glyceroyl phosphate <=> 3-Phospho-D-glycerate. ATP + 3-Phospho-D-glycerate <=> ADP + 3-Phospho-D-glyceroyl phosphate (R01512, EC 2.7.2.3). Catalysed by phosphoglycerate kinase: Snas_2980.
(8) 3-Phospho-D-glycerate <=> 2-Phospho-D-glycerate. 2-Phospho-D-glycerate <=> 3-Phospho-D-glycerate (R01518, EC 5.4.2.11). Catalysed by 2,3-bisphosphoglycerate-dependent phosphoglycerate mutase: Snas_0573.
(9) 2-Phospho-D-glycerate <=> Phosphoenolpyruvate. 2-Phospho-D-glycerate <=> Phosphoenolpyruvate + H2O (R00658, EC 4.2.1.11). Catalysed by enolase 1/2/3: Snas_5816.
(10) Phosphoenolpyruvate => Pyruvate. ATP + Pyruvate <=> ADP + Phosphoenolpyruvate (R00200, EC 2.7.1.40). Catalysed by pyruvate kinase: Snas_3804.

Gluconeogenesis, oxaloacetate => fructose-6P (module M00003, complete in this genome)
(1) Oxaloacetate => Phosphoenolpyruvate. GTP + Oxaloacetate <=> GDP + Phosphoenolpyruvate + CO2 (R00431, EC 4.1.1.32). Catalysed by phosphoenolpyruvate carboxykinase (GTP): Snas_0731. Alternatively: ITP + Oxaloacetate <=> IDP + Phosphoenolpyruvate + CO2 (R00726, EC 4.1.1.32). Catalysed by phosphoenolpyruvate carboxykinase (GTP): Snas_0731.
(2) Phosphoenolpyruvate <=> 2-Phospho-D-glycerate. Reaction R00658 (Snas_5816), as in step 9 of module M00001.
(3) 2-Phospho-D-glycerate <=> 3-Phospho-D-glycerate. Reaction R01518 (Snas_0573), as in step 8 of module M00001.
(4) 3-Phospho-D-glycerate <=> 3-Phospho-D-glyceroyl phosphate. Reaction R01512 (Snas_2980), as in step 7 of module M00001.
(5) 3-Phospho-D-glyceroyl phosphate <=> D-Glyceraldehyde 3-phosphate. Reaction R01061 (Snas_2979), as in step 6 of module M00001.
(6) D-Glyceraldehyde 3-phosphate <=> Glycerone phosphate. Reaction R01015 (Snas_2981), as in step 5 of module M00001.
(7) Glycerone phosphate + D-Glyceraldehyde 3-phosphate <=> D-Fructose 1,6-bisphosphate. Reaction R01068 (Snas_0244, Snas_6207), as in step 4 of module M00001.
(8) D-Fructose 1,6-bisphosphate => D-Fructose 6-phosphate. D-Fructose 1,6-bisphosphate + H2O <=> D-Fructose 6-phosphate + Orthophosphate (R00762, EC 3.1.3.11). Catalysed by fructose-1,6-bisphosphatase II: Snas_1134.

Pyruvate oxidation, pyruvate => acetyl-CoA (module M00307, complete in this genome)
(1) Pyruvate + Thiamin diphosphate => 2-(alpha-Hydroxyethyl)thiamine diphosphate. Pyruvate + Thiamin diphosphate <=> 2-(alpha-Hydroxyethyl)thiamine diphosphate + CO2 (R00014, EC 1.2.4.1). Catalysed by pyruvate dehydrogenase E1 component subunit alpha: Snas_3466; pyruvate dehydrogenase E1 component subunit beta: Snas_3467; pyruvate dehydrogenase E1 component: Snas_4794.
(2) 2-(alpha-Hydroxyethyl)thiamine diphosphate + Enzyme N6-(lipoyl)lysine <=> [Dihydrolipoyllysine-residue acetyltransferase] S-acetyldihydrolipoyllysine + Thiamin diphosphate (R03270, EC 1.2.4.1). Catalysed by pyruvate dehydrogenase E1 component subunit alpha: Snas_3466; pyruvate dehydrogenase E1 component subunit beta: Snas_3467; pyruvate dehydrogenase E1 component: Snas_4794.
(3) [Dihydrolipoyllysine-residue acetyltransferase] S-acetyldihydrolipoyllysine <=> Acetyl-CoA + Enzyme N6-(dihydrolipoyl)lysine. Acetyl-CoA + Enzyme N6-(dihydrolipoyl)lysine <=> CoA + [Dihydrolipoyllysine-residue acetyltransferase] S-acetyldihydrolipoyllysine (R02569, EC 2.3.1.12). Catalysed by pyruvate dehydrogenase E2 component (dihydrolipoyllysine-residue acetyltransferase): Snas_3468, Snas_4200.
Alternative to steps 1-3: Pyruvate => Acetyl-CoA. Pyruvate + CoA + NAD+ <=> Acetyl-CoA + CO2 + NADH + H+ (R00209, EC 1.2.1.104). Catalysed by pyruvate dehydrogenase E1 component subunit alpha: Snas_3466; pyruvate dehydrogenase E1 component subunit beta: Snas_3467; pyruvate dehydrogenase E1 component: Snas_4794; dihydrolipoyl dehydrogenase: Snas_4199; pyruvate dehydrogenase E2 component (dihydrolipoyllysine-residue acetyltransferase): Snas_3468, Snas_4200. Alternatively: 2 Reduced ferredoxin + Acetyl-CoA + CO2 + 2 H+ <=> 2 Oxidized ferredoxin + Pyruvate + CoA (R01196, EC 1.2.7.11). Catalysed by 2-oxoglutarate/2-oxoacid ferredoxin oxidoreductase subunit alpha: Snas_0552; 2-oxoglutarate/2-oxoacid ferredoxin oxidoreductase subunit beta: Snas_0553.
(4) Enzyme N6-(dihydrolipoyl)lysine <=> Enzyme N6-(lipoyl)lysine. Enzyme N6-(dihydrolipoyl)lysine + NAD+ <=> Enzyme N6-(lipoyl)lysine + NADH + H+ (R07618, EC 1.8.1.4). Catalysed by dihydrolipoyl dehydrogenase: Snas_4199.

Further reactions
alpha-D-Glucose <=> beta-D-Glucose (R01602, EC 5.1.3.3). Catalysed by aldose 1-epimerase: Snas_3011, Snas_2997, Snas_1019.
beta-D-Glucose => beta-D-Glucose 6-phosphate. ATP + beta-D-Glucose <=> ADP + beta-D-Glucose 6-phosphate (R01600, EC 2.7.1.2). Catalysed by glucokinase: Snas_6210, Snas_4866, Snas_2267.
alpha-D-Glucose 6-phosphate <=> beta-D-Glucose 6-phosphate (R02739, EC 5.3.1.9). Catalysed by glucose-6-phosphate isomerase: Snas_2420; glucose/mannose-6-phosphate isomerase: Snas_6008.
alpha-D-Glucose 6-phosphate <=> beta-D-Fructose 6-phosphate (R02740, EC 5.3.1.9). Catalysed by glucose-6-phosphate isomerase: Snas_2420; glucose/mannose-6-phosphate isomerase: Snas_6008.
D-Fructose 6-phosphate <=> D-Fructose 1,6-bisphosphate. Diphosphate + D-Fructose 6-phosphate <=> Orthophosphate + D-Fructose 1,6-bisphosphate (R00764, EC 2.7.1.90). Catalysed by ATP-dependent phosphofructokinase / diphosphate-dependent phosphofructokinase: Snas_5050.
Pyruvate <=> Phosphoenolpyruvate. ATP + Pyruvate + Orthophosphate <=> AMP + Phosphoenolpyruvate + Diphosphate (R00206, EC 2.7.9.1). Catalysed by pyruvate, orthophosphate dikinase: Snas_1796.
Acetyl-CoA => Acetate. ATP + Acetate + CoA <=> ADP + Acetyl-CoA + Orthophosphate (R00229, EC 6.2.1.13). Catalysed by acetate---CoA ligase (ADP-forming): Snas_6163.
Acetate => Acetyl-CoA. ATP + Acetate + CoA <=> AMP + Diphosphate + Acetyl-CoA (R00235, EC 6.2.1.1). Catalysed by acetyl-CoA synthetase: Snas_2842, Snas_3465, Snas_0873.
Acetaldehyde <=> Acetate. Acetaldehyde + NAD+ + H2O <=> Acetate + NADH + H+ (R00710, EC 1.2.1.3). Catalysed by aldehyde dehydrogenase (NAD+): Snas_0742.
Acetaldehyde <=> Acetate. Acetaldehyde + NADP+ + H2O <=> Acetate + NADPH + H+ (R00711, EC 1.2.1.-). Catalysed by aldehyde dehydrogenase: Snas_1782.

Compounds on the reference map, across all species
Pyruvate; Acetyl-CoA; D-Glucose; Acetate; Oxaloacetate; Thiamin diphosphate; Phosphoenolpyruvate; Acetaldehyde; D-Fructose 6-phosphate; D-Glucose 1-phosphate; Glycerone phosphate; D-Glyceraldehyde 3-phosphate; (S)-Lactate; 3-Phospho-D-glycerate; beta-D-Glucose; 3-Phospho-D-glyceroyl phosphate; alpha-D-Glucose; D-Fructose 1,6-bisphosphate; Ethanol; 2-Phospho-D-glycerate; alpha-D-Glucose 6-phosphate; 2,3-Bisphospho-D-glycerate; beta-D-Glucose 6-phosphate; Salicin; 2-(alpha-Hydroxyethyl)thiamine diphosphate; Arbutin; Arbutin 6-phosphate; Salicin 6-phosphate; Enzyme N6-(lipoyl)lysine; Enzyme N6-(dihydrolipoyl)lysine; [Dihydrolipoyllysine-residue acetyltransferase] S-acetyldihydrolipoyllysine

Modules complete in this genome
Glycolysis, core module involving three-carbon compounds (M00002)
Gluconeogenesis, oxaloacetate => fructose-6P (M00003)
Glycolysis (Embden-Meyerhof pathway), glucose => pyruvate (M00001)
Pyruvate oxidation, pyruvate => acetyl-CoA (M00307)

Related pathways
Citrate cycle (TCA cycle); Pentose phosphate pathway; Starch and sucrose metabolism; Pyruvate metabolism; Propanoate metabolism
